Organism: Iodobacter fluviatilis. Proteins placed by automatic annotation (unreviewed entries).

Sub-pathway: formate from pyruvate
Step 1 of 1: formate C-acetyltransferase (EC 2.3.1.54). Genes: pflB (C1H71_00715, A0A7G3G508)
  formate + acetyl-CoA = pyruvate + CoA [RHEA:11844]

Pathway: pyruvate fermentation (fermentation) in Iodobacter fluviatilis.
